Organism: Solanum tuberosum
Source: MapMan bin assignment (Mercator4 v7, UniTato)

Genes assigned to this bin (1):
- Soltu.DM.04G032140

MapMan bin: Protein homeostasis > protein quality control > plastidial Hsp70 chaperone system > ATPase-stimulating co-chaperone *(DjC88)
Identifier: 19.1.4.3
Parent bin: Protein homeostasis > protein quality control > plastidial Hsp70 chaperone system
